Mycolic acid biosynthesis in Actinomyces respiraculi

Class: Lipid metabolism. Proteins placed by automatic annotation (unreviewed entries).

Member: enoyl-[acyl-carrier-protein] reductase (NADH) (EC 1.3.1.9). Genes: ID810_07040 (A0A7T0LJM8)
  a 2,3-saturated acyl-[ACP] + NAD(+) = a (2E)-enoyl-[ACP] + NADH + H(+) [RHEA:10240]
